# RNA biosynthesis > transcriptional activation > C2C2 superfamily

Organism: Cyanidioschyzon merolae
Source: MapMan bin assignment (Mercator4 X4, Ensembl Plants 39)

RNA biosynthesis > transcriptional activation > C2C2 superfamily > GATA transcription factor (3):
CYME_CMD180C, CYME_CMR493C, CYME_CME102C

Identifier: 15.7.1
Parent bin: RNA biosynthesis > transcriptional activation
Child terms with annotated genes: RNA biosynthesis > transcriptional activation > C2C2 superfamily > GATA transcription factor (3)
